Organism: Lotus japonicus
Source: MapMan bin assignment (PLAZA 5.0)

Genes assigned to this bin (1):
- LjContig00141g0003223

MapMan bin: Coenzyme metabolism > pyridoxalphosphate biosynthesis > salvage biosynthetic pathway > pyridoxal kinase (SNO1/SOS4)
Identifier: 7.7.2.1
Parent bin: Coenzyme metabolism > pyridoxalphosphate biosynthesis > salvage biosynthetic pathway
